Pcarneum (Penicillium-GEMs), a genome-scale metabolic model of Penicillium carneum: subsystems with one or two reactions (part 4 of 4)
The model file names no subsystems; reactions are grouped by the subsystem or pathway that their identifiers have in BiGG, VMH, KEGG or MetaCyc, so a group may be only a fragment of its pathway.

Coenzyme B Biosynthesis
1. no name ENZRXN-2151 (R214-RXN)
   (-)threo-iso(homo)2citrate + NAD+ -> CO2 + 2-oxopimelate + NADH  (CCO-CYTOSOL)
   Genes: PcarLCP05634S0665-1g08963
2. no name ENZRXN-2157 (R218-RXN)
   (-)threo-iso(homo)3citrate + NAD+ -> NADH + 2-oxosuberate + CO2  (CCO-CYTOSOL)
   Genes: PcarLCP05634S0665-1g08963

L-threonine degradation V
1. no name ENZRXN66-19833 (THREDEHYD-RXN)
   L-threonine -> ammonium + 2-oxobutanoate  (CCO-CYTOSOL)
   Genes: PcarLCP05634S0372-2g06591 or PcarLCP05634S0031-3g01105

photorespiration
1. D-ribulose-1,5-bisphosphate cleaving dioxygenase (RXN-961)
   D-ribulose-1,5-bisphosphate + oxygen -> 2-phosphoglycolate + 3-phospho-D-glycerate + 2 H+  (CCO-CYTOSOL)
2. no name ENZRXNQT-9513 (RXN-969)
   glycolate + oxygen -> glyoxylate + hydrogen peroxide  (CCO-CYTOSOL)
   Genes: PcarLCP05634S0075-1g02222 or PcarLCP05634S0075-2g02223 or PcarLCP05634S1700-6g12574 or PcarLCP05634S1002-1g10558

phospholipid remodeling (phosphatidylethanolamine, yeast)
1. no name ENZRXN-22409 (RXN-15035)
   H2O + 1-18:1-2-lysophosphatidylethanolamine -> sn-glycero-3-phosphoethanolamine + oleate + H+  (CCO-CYTOSOL)
   Genes: PcarLCP05634S0149-3g03707
2. glycerophosphorylethanolamine phosphodiesterase (RXN-14160)
   H2O + sn-glycero-3-phosphoethanolamine -> sn-glycerol 3-phosphate + H+ + ethanolamine  (CCO-CYTOSOL)
   Genes: PcarLCP05634S0104-7g02894

Sesquiterpenoid and triterpenoid biosynthesis
1. no name ENZRXN-19103 (ARISTOLOCHENE-SYNTHASE-RXN)
   (2E,6E)-farnesyl diphosphate -> aristolochene + diphosphate  (CCO-CYTOSOL)
   Genes: PcarLCP05634S1251-3g11378

folate transformations I
1. no name _1.5.1.15-RXN (1.5.1.15-RXN)
   NAD+ + a 5,10-methylene-tetrahydrofolate -> a 5,10-methenyltetrahydrofolate + NADH  (CCO-CYTOSOL)
   Genes: PcarLCP05634S0272-2g05473

gallate degradation II
1. no name ENZRXN-18372 (RXN-9983)
   (1E)-4-oxobut-1-ene-1,2,4-tricarboxylate <-> (1E,3E)-4-hydroxybuta-1,3-diene-1,2,4-tricarboxylate  (CCO-CYTOSOL)
   Genes: PcarLCP05634S0679-2g09049

4-hydroxymandelate degradation
1. Hydroxybenzoylformate decarboxylase (HYDROXYBENZOYLFORMATE-DECARBOXYLASE-RXN)
   H+ + 2-(4-hydroxyphenyl)-2-oxoacetate -> CO2 + 4-hydroxybenzaldehyde  (CCO-CYTOSOL)
   Genes: PcarLCP05634S0164-7g03959 or PcarLCP05634S0206-1g04597

Folate biosynthesis
1. no name RXN-14226 (RXN-14226)
   6-(hydroxymethyl)-7,8-dihydropterin + 4-aminobenzoate <-> 7,8-dihydropteroate + H2O  (CCO-CYTOSOL)
   Genes: PcarLCP05634S0418-1g07056

superpathway of coenzyme A biosynthesis III (mammals)
1. type III pantothenate kinase (PANTOTHENATE-KIN-RXN)
   (R)-pantothenate + ATP -> H+ + (R)-4'-phosphopantothenate + ADP  (CCO-CYTOSOL)
   Genes: PcarLCP05634S0751-6g09453
2. no name ENZRXN66-19821 (RXN66-555)
   ATP + (R)-4'-phosphopantothenate + L-cysteine -> H+ + R-4'-phosphopantothenoyl-L-cysteine + AMP + diphosphate  (CCO-CYTOSOL)
   Genes: PcarLCP05634S0484-1g07653

L-arginine degradation I (arginase pathway)
1. no name PYRROLINECARBDEHYDROG-ENZRXN (RXN-14116)
   NAD+ + H2O + L-glutamate-5-semialdehyde -> 2 H+ + L-glutamate + NADH  (CCO-CYTOSOL)
   Genes: PcarLCP05634S0056-2g01779 or PcarLCP05634S0090-6g02577 or PcarLCP05634S0289-3g05684

glycerol-3-phosphate shuttle
1. no name ENZRXN-17576 (1.1.1.8-RXN)
   glycerone phosphate + H+ + NADH -> sn-glycerol 3-phosphate + NAD+  (CCO-CYTOSOL)
   Genes: PcarLCP05634S0065-2g01995

5'-deoxyadenosine degradation I
1. no name RXN-14304 (RXN-14304)
   phosphate + 5'-deoxyadenosine <-> adenine + 5-deoxy-alpha-ribose 1-phosphate  (CCO-CYTOSOL)
   Genes: PcarLCP05634S0289-3g05681

superpathway of fucose and rhamnose degradation
1. no name ENZRXN-13767 (LACTALDDEHYDROG-RXN)
   H2O + (S)-lactaldehyde + NAD+ -> 2 H+ + (S)-lactate + NADH  (CCO-CYTOSOL)
   Genes: PcarLCP05634S0291-2g05702 or PcarLCP05634S0447-1g07320 or PcarLCP05634S0447-1g07321 or PcarLCP05634S0521-2g07956 or PcarLCP05634S0915-1g10229 or PcarLCP05634S0992-3g10524 or PcarLCP05634S1015-1g10603

trehalose biosynthesis I
1. no name ENZRXN-6143 (TREHALOSE6PSYN-RXN)
   UDP-alpha-D-glucose + D-glucopyranose 6-phosphate -> UDP + H+ + alpha,alpha-trehalose 6-phosphate  (CCO-CYTOSOL)
   Genes: PcarLCP05634S0866-1g10019

incomplete reductive TCA cycle
1. no name ENZRXN-14527 (PYRUVATE-CARBOXYLASE-RXN)
   pyruvate + ATP + hydrogencarbonate -> ADP + phosphate + oxaloacetate + H+  (CCO-CYTOSOL)
   Genes: PcarLCP05634S0016-1g00602

ethylene biosynthesis I (plants)
1. no name ENZRXN-8789 (S-ADENMETSYN-RXN)
   H2O + L-methionine + ATP -> diphosphate + phosphate + S-adenosyl-L-methionine  (CCO-CYTOSOL)
   Genes: PcarLCP05634S0053-3g01714
2. no name ENZRXN-16861 (4.4.1.14-RXN)
   S-adenosyl-L-methionine -> S-methyl-5'-thioadenosine + 1-aminocyclopropane-1-carboxylate + H+  (CCO-CYTOSOL)
   Genes: PcarLCP05634S0527-2g07999

juvenile hormone III biosynthesis I
1. no name ENZRXN-18278 (RXN-11619)
   NAD+ + H2O + (2E,6E)-farnesal -> (2E,6E)-farnesoate + NADH + 2 H+  (CCO-CYTOSOL)
   Genes: PcarLCP05634S0155-4g03821

ergothioneine biosynthesis II (fungi)
1. no name ENZRXN-23077 (RXN-15801)
   oxygen + L-cysteine + hercynine -> H2O + S-(hercyn-2-yl)-L-cysteine S-oxide  (CCO-CYTOSOL)
   Genes: PcarLCP05634S0402-5g06904

tetrapyrrole biosynthesis II (from glycine)
1. no name ENZRXN66-2645 (5-AMINOLEVULINIC-ACID-SYNTHASE-RXN)
   glycine + succinyl-CoA + H+ -> 5-aminolevulinate + CoA + CO2  (CCO-CYTOSOL)
   Genes: PcarLCP05634S1065-2g10783

solasodine glycosylation
1. no name ENZRXN-18691 (STEROL-GLUCOSYLTRANSFERASE-RXN)
   a sterol + UDP-alpha-D-glucose -> UDP + H+ + a sterol 3-beta-D-glucoside  (CCO-CYTOSOL)
   Genes: PcarLCP05634S0059-1g01846
2. UDP-glucose:sterol 3-O-beta-D-glucosyltransferase (RXN-12123)
   UDP-alpha-D-glucose + solasodine -> UDP + H+ + solasodine 3-O-beta-D-glucoside  (CCO-CYTOSOL)
   Genes: PcarLCP05634S0552-2g08178 or PcarLCP05634S0556-1g08209 or PcarLCP05634S1219-1g11268

salidroside biosynthesis
1. no name ENZRXN-21754 (RXN3O-4113)
   (4-hydroxyphenyl)acetaldehyde + NADH + H+ -> NAD+ + 4-tyrosol  (CCO-CYTOSOL)
   Genes: PcarLCP05634S0189-5g04352 or PcarLCP05634S0887-1g10122

superpathway of glycol metabolism and degradation
1. no name MALATESYN-ENZRXN (MALSYN-RXN)
   H2O + glyoxylate + acetyl-CoA -> CoA + H+ + (S)-malate  (CCO-CYTOSOL)
   Genes: PcarLCP05634S0971-2g10454
2. no name ENZRXN0-6425 (RXN0-5289)
   tartronate semialdehyde + NADH + H+ -> NAD+ + D-glycerate  (CCO-CYTOSOL)
   Genes: PcarLCP05634S0346-3g06318

sulfoacetaldehyde degradation III
1. no name ENZRXN-18715 (RXN-12148)
   H+ + NADPH + sulfoacetaldehyde -> NADP+ + isethionate  (CCO-CYTOSOL)
   Genes: PcarLCP05634S0983-2g10495

dibenzothiophene desulfurization
1. no name ENZRXN-563 (RXN-621)
   dibenzothiophene + oxygen + FMNH2 -> FMN + H2O + dibenzothiophene-5-oxide + H+  (CCO-CYTOSOL)
   Genes: PcarLCP05634S0012-1g00435
2. no name ENZRXN-24497 (RXN-622)
   oxygen + FMNH2 + dibenzothiophene-5-oxide -> H+ + H2O + dibenzothiophene-5,5-dioxide + FMN  (CCO-CYTOSOL)
   Genes: PcarLCP05634S0012-1g00435

gamma-glutamyl cycle
1. no name ENZRXN0-7631 (RXN-6622)
   H2O + L-cysteinyl-glycine -> glycine + L-cysteine  (CCO-CYTOSOL)
   Genes: PcarLCP05634S0024-3g00866
2. no name ENZRXN-10245 (5-OXOPROLINASE-ATP-HYDROLYSING-RXN)
   5-oxo-L-proline + ATP + 2 H2O -> L-glutamate + ADP + phosphate + H+  (CCO-CYTOSOL)
   Genes: PcarLCP05634S0017-2g00622 or PcarLCP05634S0367-2g06543

dolichol and dolichyl phosphate biosynthesis
1. (2E,6E)-farnesyl diphosphate di-trans,poly-cis-polyprenyl diphosphate synthase (RXN-9969)
   13 isopentenyl diphosphate + (2E,6E)-farnesyl diphosphate -> 13 diphosphate + di-trans, poly-cis-polyprenyl diphosphate (C80)  (CCO-CYTOSOL)
   Genes: PcarLCP05634S0270-2g05454 and PcarLCP05634S0286-2g05637

2-methylcitrate cycle I
1. no name ENZRXN0-1501 (2-METHYLCITRATE-DEHYDRATASE-RXN)
   (2S,3S)-2-methylcitrate -> H2O + cis-2-methylaconitate  (CCO-CYTOSOL)
   Genes: PcarLCP05634S0382-2g06707

L-valine degradation II
1. no name ENZRXN3O-4172 (RXN-7657)
   isobutanol + NAD+ <-> NADH + H+ + isobutanal  (CCO-CYTOSOL)
   Genes: PcarLCP05634S0189-5g04352 or PcarLCP05634S0887-1g10122

glyoxylate assimilation
1. no name ENZRXN-20220 (RXN-8965)
   H2O + 3-methylfumaryl-CoA -> (3S)-citramalyl-CoA  (CCO-CYTOSOL)
   Genes: PcarLCP05634S0132-1g03409 or PcarLCP05634S0565-3g08281

thiazole biosynthesis III (eukaryotes)
1. thiazole synthase (eucaryotic) (RXNQT-4300)
   NAD+ + a [protein]-L-cysteine + glycine -> a [protein]-2-aminoprop-2-enoate + 2 H+ + nicotinamide + 2-carboxylate-4-methyl-5-beta-(ethyl adenosine 5-diphosphate) thiazole + 3 H2O  (CCO-CYTOSOL)
   Genes: PcarLCP05634S0014-5g00533
2. no name ENZRXNQT-12453 (RXNQT-4301)
   2-carboxylate-4-methyl-5-beta-(ethyl adenosine 5-diphosphate) thiazole + H2O -> H+ + AMP + CO2 + 4-methyl-5-(2-phosphooxyethyl)thiazole  (CCO-CYTOSOL)
   Genes: PcarLCP05634S0014-5g00533

neurosporaxanthin biosynthesis
1. no name ENZRXN-18546 (RXN-11998)
   H2O + NAD+ + 4'-apo-beta-carotenal -> 2 H+ + NADH + neurosporaxanthin  (CCO-CYTOSOL)
   Genes: PcarLCP05634S0197-1g04467

pyrimidine nucleobases salvage II
1. no name ENZRXN-11345 (CYTDEAM-RXN)
   H2O + cytosine + H+ -> uracil + ammonium  (CCO-CYTOSOL)
   Genes: PcarLCP05634S0559-3g08232

indole-3-acetate biosynthesis V (bacteria and fungi)
1. no name ENZRXN-11909 (RXN-1404)
   indole-3-acetonitrile + 2 H2O -> ammonium + indole-3-acetate  (CCO-CYTOSOL)
   Genes: PcarLCP05634S1306-1g11540

9-cis, 11-trans-octadecadienoyl-CoA degradation (isomerase-dependent, yeast)
1. no name ENZRXN-22033 (RXN-14800)
   3-cis, 5-trans-dodecadienoyl-CoA -> 2-trans, 5-trans-dodecadienoyl-CoA  (CCO-CYTOSOL)
   Genes: PcarLCP05634S0037-2g01255
2. no name ENZRXN-22037 (RXN-14804)
   3-trans-decenoyl-CoA -> trans-dec-2-enoyl-CoA  (CCO-CYTOSOL)
   Genes: PcarLCP05634S0037-2g01255

harzianum A and trichodermin biosynthesis
1. no name ENZRXN-24251 (RXN-17057)
   12,13-epoxytrichothec-9-ene + oxygen + H+ + NADPH -> NADP+ + trichodermol + H2O  (CCO-CYTOSOL)
   Genes: PcarLCP05634S0497-1g07762

lipoate biosynthesis and incorporation III (Bacillus)
1. no name ENZRXN0-1087 (RXN0-949)
   2 a reduced [2Fe-2S] ferredoxin + a [lipoyl-carrier protein] N6-octanoyl-L-lysine + 2 S-adenosyl-L-methionine + 2 a sulfurated -> a [lipoyl-carrier protein]-N6-lipoyl-L-lysine + 2 an oxidized [2Fe-2S] ferredoxin + 2 L-methionine + 2 5'-deoxyadenosine + 2 an unsulfurated  (CCO-CYTOSOL)
   Genes: PcarLCP05634S0325-2g06090

superpathway of acetyl-CoA biosynthesis
1. no name ENZRXN-2907 (RXN0-1133)
   a [pyruvate dehydrogenase E2 protein] N6-dihydrolipoyl-L-lysine + acetyl-CoA -> a [pyruvate dehydrogenase E2 protein] N6-S-acetyldihydrolipoyl-L-lysine + CoA  (CCO-CYTOSOL)
   Genes: PcarLCP05634S0304-1g05859

pyrimidine deoxyribonucleotides de novo biosynthesis II
1. no name ENZRXN0-783 (RXN0-723)
   H+ + formate + CTP -> H2O + dCTP + CO2  (CCO-CYTOSOL)

4-toluenecarboxylate degradation
1. no name ENZRXN-2141 (COLCYD-RXN)
   NAD+ + 4-carboxybenzyl alcohol -> H+ + 4-carboxybenzaldehyde + NADH  (CCO-CYTOSOL)
   Genes: PcarLCP05634S0004-2g00137

UMP biosynthesis III
1. no name ENZRXN8J2-1849 (OROTATE-REDUCTASE-NADH-RXN)
   NAD+ + (S)-dihydroorotate -> NADH + orotate + H+  (CCO-CYTOSOL)
   Genes: PcarLCP05634S0318-5g06006

coniferin metabolism
1. no name ENZRXN-11952 (CONIFERIN-BETA-GLUCOSIDASE-RXN)
   coniferin + H2O -> D-glucopyranose + coniferyl alcohol  (CCO-CYTOSOL)
   Genes: PcarLCP05634S0511-2g07872

oleate beta-oxidation (isomerase-dependent, yeast)
1. no name ENZRXN-21826 (RXN-7931)
   3-cis-dodecenoyl-CoA <-> trans-dodec-2-enoyl-CoA  (CCO-CYTOSOL)
   Genes: PcarLCP05634S0037-2g01255

pyrimidine ribonucleosides salvage III
1. no name ENZRXN0-7412 (RXN0-361)
   H2O + cytidine -> cytosine + D-ribofuranose  (CCO-CYTOSOL)
   Genes: PcarLCP05634S0437-1g07236

all-trans-decaprenyl diphosphate biosynthesis
1. no name ENZRXN-14710 (RXN-9106)
   (2E,6E)-farnesyl diphosphate + 7 isopentenyl diphosphate -> 7 diphosphate + all-trans-decaprenyl diphosphate  (CCO-CYTOSOL)
   Genes: PcarLCP05634S0535-1g08059

toxoflavin biosynthesis
1. no name ENZRXN-21197 (RIBOFLAVINSYNREDUC-RXN)
   H+ + NADPH + 5-amino-6-(5-phospho-D-ribosylamino)uracil -> 5-amino-6-(5-phospho-D-ribitylamino)uracil + NADP+  (CCO-CYTOSOL)
   Genes: PcarLCP05634S0012-3g00458 or PcarLCP05634S1999-2g13220

histamine degradation
1. no name ENZRXN-16137 (RXN-9600)
   histamine + oxygen + H2O -> ammonium + hydrogen peroxide + imidazole acetaldehyde  (CCO-CYTOSOL)
   Genes: PcarLCP05634S1425-3g11862

4-hydroxyphenylacetate degradation
1. no name ENZRXN-12468 (SUCCSEMIALDDEHYDROG-RXN)
   NADP+ + H2O + succinate semialdehyde -> succinate + NADPH + 2 H+  (CCO-CYTOSOL)
   Genes: PcarLCP05634S0585-1g08421
2. no name ENZRXN-3004 (CHMS-DEHYDROGENASE-RXN)
   NAD+ + 2-hydroxy-5-carboxymethylmuconate semialdehyde + H2O -> NADH + 2 H+ + 5-carboxymethyl-2-hydroxymuconate  (CCO-CYTOSOL)
   Genes: PcarLCP05634S0041-2g01389

Carbon fixation pathways in prokaryotes
1. no name FUMARATE-REDUCTASE-NADH-RXN (FUMARATE-REDUCTASE-NADH-RXN)
   NAD+ + succinate <-> fumarate + NADH + H+  (CCO-CYTOSOL)
   Genes: PcarLCP05634S1770-1g12743

S-methyl-5-thio-alpha-D-ribose 1-phosphate degradation II
1. no name ENZRXN-21248 (O-ACETYLHOMOSERINE-THIOL-LYASE-RXN)
   O-acetyl-L-homoserine + methanethiol -> L-methionine + H+ + acetate  (CCO-CYTOSOL)
   Genes: PcarLCP05634S0442-3g07280

emetine biosynthesis
1. no name ENZRXN-21005 (RXN-13791)
   6-O-methyl-N-deacetylisoipecoside + H2O -> 6-O-methyl-N-deacetylisoipecoside aglycon + D-glucopyranose  (CCO-CYTOSOL)
   Genes: PcarLCP05634S0511-2g07872

superpathway of pyrimidine deoxyribonucleotides de novo biosynthesis (E. coli)
1. no name ENZRXN-14791 (RXN0-722)
   UDP + a reduced NrdH glutaredoxin-like protein -> an oxidized NrdH glutaredoxin-like protein + dUDP + H2O  (CCO-CYTOSOL)
   Genes: PcarLCP05634S1362-1g11688

benzoyl-CoA degradation I (aerobic)
1. no name ENZRXN0-2606 (RXN0-2044)
   (3S)-hydroxyadipyl-CoA + NAD+ -> NADH + H+ + 3-oxoadipyl-CoA  (CCO-CYTOSOL)
   Genes: PcarLCP05634S0194-1g04425

hypotaurine degradation
1. no name ENZRXN66-3863 (RXN66-3)
   H2O + NAD+ + acetaldehyde -> acetate + 2 H+ + NADH  (CCO-CYTOSOL)
   Genes: PcarLCP05634S0291-2g05702 or PcarLCP05634S0447-1g07320 or PcarLCP05634S0447-1g07321 or PcarLCP05634S0521-2g07956 or PcarLCP05634S0915-1g10229 or PcarLCP05634S0992-3g10524 or PcarLCP05634S1015-1g10603

sterigmatocystin biosynthesis
1. no name ENZRXN-15079 (RXN-9495)
   versicolorin B + NADP+ -> NADPH + H+ + versicolorin A  (CCO-CYTOSOL)
   Genes: PcarLCP05634S0170-3g04036

choline-O-sulfate degradation
1. no name ENZRXN-521 (CHOLINE-SULFATASE-RXN)
   choline sulfate + H2O -> choline + H+ + sulfate  (CCO-CYTOSOL)
   Genes: PcarLCP05634S0098-7g02748

heme a biosynthesis
1. heme o biosynthesis (HEMEOSYN-RXN)
   heme b + H2O + (2E,6E)-farnesyl diphosphate <-> diphosphate + heme o  (CCO-CYTOSOL)
   Genes: PcarLCP05634S0079-4g02342

ferrichrome biosynthesis
1. no name ENZRXN-17362 (RXN-11130)
   N5-hydroxy-L-ornithine + acetyl-CoA -> N5-acetyl-N5-hydroxy-L-ornithine + CoA  (CCO-CYTOSOL)
   Genes: PcarLCP05634S0027-4g00988 or PcarLCP05634S0334-1g06184

curcuminoid biosynthesis
1. no name ENZRXN-21202 (RXN-2001)
   trans-cinnamate + CoA + ATP -> diphosphate + (E)-cinnamoyl-CoA + AMP  (CCO-CYTOSOL)
   Genes: PcarLCP05634S0077-3g02270

D-arabinose degradation I
1. no name GLYCOLALD-DEHYDROG-ENZRXN (GLYCOLALD-DEHYDROG-RXN)
   H2O + glycolaldehyde + NAD+ -> NADH + glycolate + 2 H+  (CCO-CYTOSOL)
   Genes: PcarLCP05634S0992-3g10524

molybdenum cofactor biosynthesis
1. no name ENZRXN-13278 (RXN-8342)
   H2O + cyclic pyranopterin phosphate + 2 a thiocarboxylated -> 4 H+ + 2 a small subunit of molybdopterin synthase + molybdopterin  (CCO-CYTOSOL)
   Genes: PcarLCP05634S0113-4g03068
2. no name ENZRXN-19284 (RXN-11361)
   ATP + H+ + a small subunit of molybdopterin synthase -> a carboxy-adenylated + diphosphate  (CCO-CYTOSOL)
   Genes: PcarLCP05634S0365-4g06528

sulfoacetate degradation
1. no name ENZRXN-18153 (RXN-11673)
   ATP + CoA + sulfoacetate -> AMP + sulfoacetyl-CoA + diphosphate  (CCO-CYTOSOL)
   Genes: PcarLCP05634S0120-4g03200

catechol degradation to beta-ketoadipate
1. no name ENZRXN-16125 (CATECHOL-12-DIOXYGENASE-RXN)
   oxygen + catechol -> 2 H+ + cis,cis-muconate  (CCO-CYTOSOL)
   Genes: PcarLCP05634S0090-8g02590

resorcinol degradation
1. 4-hydroxycatechol 1,2-dioxygenase (RXN-10137)
   hydroxyquinol + oxygen -> 2-maleylacetate + 2 H+  (CCO-CYTOSOL)
   Genes: PcarLCP05634S0040-3g01350

Thiamine metabolism
1. no name ENZRXN0-4981 (RXN0-3542)
   thiamine diphosphate + H2O <-> phosphate + thiamine phosphate + H+  (CCO-CYTOSOL)
   Genes: PcarLCP05634S0048-3g01573

L-threonine degradation III (to methylglyoxal)
1. no name AMACETOXID-ENZRXN (AMACETOXID-RXN)
   H2O + oxygen + aminoacetone -> ammonium + hydrogen peroxide + methylglyoxal  (CCO-CYTOSOL)
   Genes: PcarLCP05634S0172-1g04071 or PcarLCP05634S0177-1g04157 or PcarLCP05634S0994-1g10529 or PcarLCP05634S1425-3g11862 or PcarLCP05634S1956-4g13137

holomycin biosynthesis
1. no name ENZRXN-24022 (RXN-16875)
   an L-cysteinyl-[HlmE non-ribosomal peptide synthetase] + an oxidized electron acceptor -> a (2E)-2-amino-3-sulfanylprop-2-enoyl-[HlmE non-ribosomal peptide synthetase] + a reduced electron acceptor  (CCO-CYTOSOL)
   Genes: PcarLCP05634S0195-4g04442

arachidonate metabolites biosynthesis
1. no name _15-OXOPROSTAGLANDIN-13-REDUCTASE-RXN (15-OXOPROSTAGLANDIN-13-REDUCTASE-RXN)
   NAD(P)+ + (5Z)-(15S)-11-alpha-hydroxy-9,15-dioxoprostanoate <-> NAD(P)H + H+ + 15-dehydro-prostaglandin E2  (CCO-CYTOSOL)
   Genes: PcarLCP05634S0168-3g04018

superpathay of heme b biosynthesis from glutamate
1. no name ENZRXN-11922 (RXN0-1461)
   oxygen + coproporphyrinogen III + 2 H+ -> protoporphyrinogen IX + 2 CO2 + 2 H2O  (CCO-CYTOSOL)
   Genes: PcarLCP05634S0047-2g01537
2. no name ENZRXN-12168 (PROTOPORGENOXI-RXN)
   3 oxygen [CCO-CYTOSOL] + protoporphyrinogen IX [CCO-CYTOSOL] -> 3 hydrogen peroxide [CCO-CYTOSOL] + protoporphyrin IX [CCO-MIT-LUM]

L-methionine degradation I (to L-homocysteine)
1. no name ENZRXN-12143 (ADENOSYLHOMOCYSTEINASE-RXN)
   H2O + S-adenosyl-L-homocysteine -> L-homocysteine + adenosine  (CCO-CYTOSOL)
   Genes: PcarLCP05634S0210-1g04647

beta-alanine biosynthesis IV
1. no name ENZRXN-15805 (RXN-9015)
   oxygen + H2O + spermine -> hydrogen peroxide + spermidine + 3-aminopropanal  (CCO-CYTOSOL)
   Genes: PcarLCP05634S0563-2g08263

Polycyclic aromatic hydrocarbon degradation
1. no name _45-DIHYDROXYPHTHALATE-DECARBOXYLASE-RXN (45-DIHYDROXYPHTHALATE-DECARBOXYLASE-RXN)
   H+ + 4,5-dihydroxyphthalate <-> protocatechuate + CO2  (CCO-CYTOSOL)
   Genes: PcarLCP05634S0801-2g09712

D-serine metabolism
1. no name DSERDEAM-ENZRXN (RXN-15581)
   D-serine -> H+ + H2O + 2-aminoprop-2-enoate  (CCO-CYTOSOL)
   Genes: PcarLCP05634S0081-2g02373

icosapentaenoate biosynthesis VI (fungi)
1. arachidonate Delta17 desaturase (RXN-12755)
   2 a ferrocytochrome b5 + 2 H+ + oxygen + a [glycerolipid]-arachidonate -> a [glycerolipid]-icosapentaenoate + 2 H2O + 2 a ferricytochrome b5  (CCO-CYTOSOL)
   Genes: PcarLCP05634S0783-2g09621

4-nitrophenol degradation II
1. no name ENZRXN-18466 (1.6.5.7-RXN)
   2 H+ + 2-hydroxy-1,4-benzoquinone + NADH -> hydroxyquinol + NAD+  (CCO-CYTOSOL)
   Genes: PcarLCP05634S0041-2g01392

superpathway of cholesterol degradation I (cholesterol oxidase)
1. cholest-4,24-dien-3,27-dione-26-CoA hydratase (RXN-12704)
   3-oxocholest-4,24-dien-26-oyl-CoA + H2O -> 24-hydroxy-3-oxocholest-4-en-26-oyl-CoA  (CCO-CYTOSOL)
   Genes: PcarLCP05634S0058-1g01816 or PcarLCP05634S0663-1g08955

pyrimidine ribonucleosides salvage II
1. no name ENZRXN3O-1394 (CYTIDEAM2-RXN)
   H2O + cytidine + H+ -> uridine + ammonium  (CCO-CYTOSOL)
   Genes: PcarLCP05634S0030-3g01050

1,3-propanediol biosynthesis (engineered)
1. transport of D-glucose (RXN0-7077)
   H+ [CCO-PERI-BAC] + D-glucopyranose [CCO-PERI-BAC] -> H+ [CCO-CYTOSOL] + D-glucopyranose [CCO-CYTOSOL]
   Genes: PcarLCP05634S0006-1g00212 or PcarLCP05634S0214-3g04713 or PcarLCP05634S0311-1g05931 or PcarLCP05634S0479-3g07610 or PcarLCP05634S0508-1g07844 or PcarLCP05634S0532-3g08040 or PcarLCP05634S0830-1g09845 or PcarLCP05634S0923-2g10265 or PcarLCP05634S0970-1g10450

dapdiamides biosynthesis
1. no name ENZRXN-24152 (RXN-16989)
   oxygen + 2-oxoglutarate + an N-3-fumaramoyl-(S)-2,3-diaminopropanoyl-[DdaD non-ribosomal peptide synthase] -> CO2 + succinate + an N-3-(R,R)-epoxysuccinamoyl-(S)-2,3-diaminopropanoyl-[DdaD non-ribosomal peptide synthase]  (CCO-CYTOSOL)
   Genes: PcarLCP05634S0118-2g03166

cyanate degradation
1. no name ENZRXN-23538 (RXN0-5224)
   CO2 + H2O -> H+ + hydrogencarbonate  (CCO-CYTOSOL)
2. carbamate hydro-lyase (R524-RXN)
   H+ + hydrogencarbonate + cyanate -> CO2 + carbamate  (CCO-CYTOSOL)
   Genes: PcarLCP05634S0195-2g04433

Retinol metabolism
1. no name ENZRXN-20376 (RXN-13363)
   NADP+ + 11-cis-retinol <-> H+ + NADPH + 11-cis-retinal  (CCO-CYTOSOL)
   Genes: PcarLCP05634S0181-2g04225 or PcarLCP05634S0295-1g05747 or PcarLCP05634S1251-2g11377

pyridoxal 5'-phosphate salvage II (plants)
1. no name ENZRXN3O-11284 (PYRIDOXINE-4-DEHYDROGENASE-RXN)
   pyridoxine + NADP+ <-> pyridoxal + NADPH + H+  (CCO-CYTOSOL)
   Genes: PcarLCP05634S0458-1g07427

diphthamide biosynthesis I (archaea)
1. no name ENZRXN-21203 (DIPHTINE--AMMONIA-LIGASE-RXN)
   ATP + a diphthine-[translation elongation factor 2] + ammonium -> diphosphate + a diphthamide-[translation elongation factor 2] + H+ + AMP  (CCO-CYTOSOL)
   Genes: PcarLCP05634S0052-3g01681

FR-900098 and FR-33289 antibiotics biosynthesis
1. no name ENZRXN-22378 (RXN-15082)
   FR-900098 + oxygen + 2-oxoglutarate -> succinate + FR-33289 + CO2  (CCO-CYTOSOL)
   Genes: PcarLCP05634S0057-3g01809

spermidine biosynthesis I
1. no name ENZRXN-11900 (SPERMIDINESYN-RXN)
   S-adenosyl 3-(methylthio)propylamine + putrescine -> H+ + spermidine + S-methyl-5'-thioadenosine  (CCO-CYTOSOL)
   Genes: PcarLCP05634S0872-2g10046

L-dopa degradation
1. no name ENZRXN-16903 (RXN-10870)
   S-adenosyl-L-methionine + L-dopa -> H+ + S-adenosyl-L-homocysteine + 3-O-methyldopa  (CCO-CYTOSOL)
   Genes: PcarLCP05634S0163-2g03937 or PcarLCP05634S0914-1g10225

m-cresol degradation
1. no name ENZRXN-3114 (3-HYDROXYBENZOATE-6-MONOOXYGENASE-RXN)
   oxygen + NADH + 3-hydroxybenzoate + H+ -> gentisate + NAD+ + H2O  (CCO-CYTOSOL)
   Genes: PcarLCP05634S0647-1g08847
2. no name ENZRXN-3113 (3-HYDROXYBENZOATE-4-MONOOXYGENASE-RXN)
   NADPH + H+ + oxygen + 3-hydroxybenzoate -> NADP+ + protocatechuate + H2O  (CCO-CYTOSOL)
   Genes: PcarLCP05634S0167-1g04008

very long chain fatty acid biosynthesis I
1. no name ENZRXN-20298 (RXN-7711)
   H+ + NADPH + a very-long-chain trans-2,3-dehydroacyl-CoA -> a very-long-chain 2,3,4-saturated fatty acyl CoA + NADP+  (CCO-CYTOSOL)
   Genes: PcarLCP05634S0069-2g02088

ajmaline and sarpagine biosynthesis
1. no name ENZRXNMETA-19628 (RXN-12673)
   H+ + NADPH + perakine -> NADP+ + raucaffrinoline  (CCO-CYTOSOL)
   Genes: PcarLCP05634S1604-1g12324

nitrilotriacetate degradation
1. no name ENZRXN-15088 (RXN-9508)
   oxygen + FMNH2 + nitrilotriacetate -> FMN + H2O + iminodiacetate + glyoxylate  (CCO-CYTOSOL)
   Genes: PcarLCP05634S1610-1g12340

L-lysine degradation IV
1. no name ENZRXN-21947 (RXN-14724)
   succinyl-CoA + glutarate -> glutaryl-CoA + succinate  (CCO-CYTOSOL)
   Genes: PcarLCP05634S0026-3g00936

cis-vaccenate biosynthesis
1. no name ENZRXN0-7706 (RXN-9558)
   NADH + a (2-trans-11-cis)-vaccen-2-enoyl-[acp] + H+ -> NAD+ + a cis-vaccenoyl-[acp]  (CCO-CYTOSOL)
   Genes: PcarLCP05634S0019-5g00700

D-galacturonate degradation III
1. no name ENZRXN-17741 (RXN-11380)
   aldehydo-L-galactonate -> H2O + 2-dehydro-3-deoxy-L-galactonate  (CCO-CYTOSOL)
   Genes: PcarLCP05634S0418-2g07059
2. no name ENZRXN-17742 (RXN-11381)
   2-dehydro-3-deoxy-L-galactonate -> pyruvate + L-glyceraldehyde  (CCO-CYTOSOL)
   Genes: PcarLCP05634S0232-2g04952

cardiolipin biosynthesis II
1. no name ENZRXN-22856 (RXN-8141)
   a CDP-diacylglycerol + an L-1-phosphatidyl-sn-glycerol -> CMP + a cardiolipin + H+  (CCO-CYTOSOL)
   Genes: PcarLCP05634S1258-2g11394

superpathway of L-methionine biosynthesis (by sulfhydrylation)
1. no name ENZRXN-13140 (1.8.4.8-RXN)
   a reduced thioredoxin + 3'-phosphoadenylyl-sulfate -> sulfite + adenosine 3',5'-bisphosphate + 2 H+ + an oxidized thioredoxin  (CCO-CYTOSOL)
   Genes: PcarLCP05634S0325-1g06088
2. no name ENZRXN-685 (SULFITE-REDUCT-RXN)
   5 H+ + 3 NADPH + sulfite -> 3 NADP+ + 3 H2O + hydrogen sulfide  (CCO-CYTOSOL)
   Genes: PcarLCP05634S0068-2g02067

Arginine and proline metabolism
1. proline,2-oxoglutarate-4-dioxygenase (cis-4-hydroxy-L-proline) (RXN490-3641)
   2-oxoglutarate + oxygen + L-proline -> trans-4-hydroxy-L-proline + succinate + CO2  (CCO-CYTOSOL)
   Genes: PcarLCP05634S0232-5g04962

sorgoleone biosynthesis
1. no name ENZRXN-15165 (RXN-9616)
   oxygen + palmitoleoyl-CoA + 2 a ferrocytochrome b5 + 2 H+ -> 2 a ferricytochrome b5 + 2 H2O + (9Z,12Z)-hexadeca-9,12-dienoyl-CoA  (CCO-CYTOSOL)
   Genes: PcarLCP05634S0783-2g09621

methyl tert-butyl ether degradation
1. no name ENZRXN-24749 (RXN-17615)
   H2O + tert-butyl formate -> tert-butanol + H+ + formate  (CCO-CYTOSOL)
   Genes: PcarLCP05634S0078-4g02310 or PcarLCP05634S0188-1g04334 or PcarLCP05634S1152-6g11071

L-arginine biosynthesis II (acetyl cycle)
1. no name ENZRXN-1202 (GLUTAMATE-N-ACETYLTRANSFERASE-RXN)
   N-acetyl-L-ornithine + L-glutamate -> N-acetyl-L-glutamate + L-ornithine  (CCO-CYTOSOL)
   Genes: PcarLCP05634S0185-2g04289

aspartate superpathway
1. no name NAD-SYNTH-NH3-ENZRXN (NAD-SYNTH-NH3-RXN)
   ATP + nicotinate adenine dinucleotide + ammonium -> diphosphate + NAD+ + H+ + AMP  (CCO-CYTOSOL)

sulfate activation for sulfonation
1. no name ENZRXN-12665 (ADENYLYLSULFKIN-RXN)
   adenosine 5'-phosphosulfate + ATP -> ADP + 3'-phosphoadenylyl-sulfate + H+  (CCO-CYTOSOL)
   Genes: PcarLCP05634S0066-1g02014

Transport, mitochondrial membrane
1. tetrahydrofolate mitochondrial permease (r1240)
   tetrahydropteroyl mono-L-glutamate [CCO-CYTOSOL] <-> tetrahydropteroyl mono-L-glutamate [CCO-MIT-LUM]

cyclohexanol degradation
1. no name ENZRXN-3284 (CYCLOHEXANOL-DEHYDROGENASE-RXN)
   NAD+ + cyclohexanol -> NADH + cyclohexanone + H+  (CCO-CYTOSOL)
   Genes: PcarLCP05634S0060-10g01869

2-oxoisovalerate decarboxylation to isobutanoyl-CoA
1. no name ENZRXN-12523 (2.3.1.168-RXN)
   CoA + an [apo BCAA dehydrogenase E2 protein] N6-S-[2-methylpropanoyl]dihydrolipoyl-L-lysine -> an [apo BCAA dehydrogenase E2 protein] N6-dihydrolipoyl-L-lysine + isobutanoyl-CoA  (CCO-CYTOSOL)
   Genes: PcarLCP05634S0023-6g00857

aflatoxins B1 and G1 biosynthesis
1. no name ENZRXN-15085 (RXN-9497)
   2 NADPH + 2 H+ + 8-O-methylsterigmatocystin + 2 oxygen -> aflatoxin B1 + 2 NADP+ + CO2 + H2O + methanol  (CCO-CYTOSOL)
   Genes: PcarLCP05634S1525-1g12119

jasmonic acid biosynthesis
1. no name ENZRXNQT-4922 (12-OXOPHYTODIENOATE-REDUCTASE-RXN)
   NADPH + H+ + 12-oxo-cis-10,15-phytodienoate -> NADP+ + 3-oxo-2-(cis-2'-pentenyl)-cyclopentane-1-octanoate  (CCO-CYTOSOL)
   Genes: PcarLCP05634S0717-2g09276

glutaminyl-tRNAgln biosynthesis via transamidation
1. no name ENZRXN-14935 (6.3.5.7-RXN)
   an L-glutamyl-[tRNAGln] + H2O + L-glutamine + ATP -> phosphate + ADP + an L-glutaminyl-[tRNAgln] + L-glutamate + H+  (CCO-CYTOSOL)
   Genes: PcarLCP05634S0019-3g00692

lyngbyatoxin biosynthesis
1. no name ENZRXN-24163 (RXN-17006)
   H+ + NADPH + oxygen + lyngbyatoxin A -> NADP+ + lyngbyatoxin C + H2O  (CCO-CYTOSOL)
   Genes: PcarLCP05634S1072-4g10813
2. no name ENZRXN-24164 (RXN-17005)
   oxygen + lyngbyatoxin A + H+ + NADPH -> lyngbyatoxin B + H2O + NADP+  (CCO-CYTOSOL)
   Genes: PcarLCP05634S1072-4g10813

NADPH repair (prokaryotes)
1. no name ENZRXN-20099 (RXN-13142)
   (R)-NADPHX -> (S)-NADPHX  (CCO-CYTOSOL)
   Genes: PcarLCP05634S0519-4g07938

S-methyl-5'-thioadenosine degradation II
1. no name ENZRXN-1482 (5-METHYLTHIOADENOSINE-PHOSPHORYLASE-RXN)
   S-methyl-5'-thioadenosine + phosphate -> adenine + S-methyl-5-thio-alpha-D-ribose 1-phosphate  (CCO-CYTOSOL)
   Genes: PcarLCP05634S0289-3g05682 or PcarLCP05634S0289-3g05681

phosalacine biosynthesis
1. no name ENZRXN-24664 (RXN-17195)
   a PhsC non-ribosomal peptide synthase + N-acetyldemethylphosphinothricinyl-L-alanyl-[PhsB non-ribosomal peptide synthase] + L-leucine + ATP -> diphosphate + N-acetyldemethylphosphinothricinyl-L-alanyl-L-leucyl-[PhsC non-ribosomal peptide synthase] + a PhsB non-ribosomal peptide synthase + AMP + H+  (CCO-CYTOSOL)
   Genes: PcarLCP05634S0334-1g06183

isopenicillin N biosynthesis
1. no name ENZRXN-14188 (6.3.2.26-RXN)
   3 ATP + L-2-aminoadipate + L-valine + L-cysteine + H2O -> 3 diphosphate + N-[(5S)-5-amino-5-carboxypentanoyl]-L-cysteinyl-D-valine + 3 H+ + 3 AMP  (CCO-CYTOSOL)
   Genes: PcarLCP05634S0097-1g02730 or PcarLCP05634S0305-5g05872 or PcarLCP05634S0332-3g06166 or PcarLCP05634S0334-1g06183 or PcarLCP05634S0385-2g06737 or PcarLCP05634S0385-2g06738 or PcarLCP05634S1431-5g11881 or PcarLCP05634S1702-2g12577

fusaric acid biosynthesis
1. fusaric acid polyketide synthase (RXN-16717)
   a holo-[acyl-carrier protein] + 3 acetyl-CoA + 3 H+ + 3 NADPH -> H2O + CO2 + 3 CoA + a triketide-[acp] + 3 NADP+  (CCO-CYTOSOL)
   Genes: PcarLCP05634S0159-3g03874 or PcarLCP05634S0516-2g07914

chitin degradation I (archaea)
1. no name ENZRXN-19441 (N-ACETYLGLUCOSAMINE-DEACETYLASE-RXN)
   N-acetyl-D-glucosamine + H2O <-> D-glucosamine + acetate  (CCO-CYTOSOL)
   Genes: PcarLCP05634S0303-2g05850

gamma-butyrobetaine degradation
1. no name ENZRXN-15747 (1.14.11.1-RXN)
   2-oxoglutarate + gamma-butyrobetaine + oxygen -> L-carnitine + succinate + CO2  (CCO-CYTOSOL)
   Genes: PcarLCP05634S0763-1g09514

capsaicin biosynthesis
1. no name ENZRXN-14407 (RXN-8925)
   vanillin + an aminated amino group donor <-> a deaminated amino group donor + vanillylamine  (CCO-CYTOSOL)
   Genes: PcarLCP05634S0569-1g08314 or PcarLCP05634S0939-2g10328

phenazine-1-carboxylate biosynthesis
1. no name ENZRXN-14638 (RXN-9031)
   (5S,6S)-6-amino-5-hydroxycyclohexa-1,3-diene-1-carboxylate -> (1R,6S)-6-amino-5-oxocyclohex-2-ene-1-carboxylate  (CCO-CYTOSOL)
   Genes: PcarLCP05634S0481-3g07625

superpathway of unsaturated fatty acids biosynthesis (E. coli)
1. no name ENZRXN0-2882 (RXN0-2145)
   a (3E,5Z)-dodeca-3,5-dienoyl-[acp] + NADH + H+ -> NAD+ + a (5Z)-dodec-5-enoyl-[acp]  (CCO-CYTOSOL)
   Genes: PcarLCP05634S0019-5g00700

3,4,6-trichlorocatechol degradation
1. no name ENZRXN-15710 (RXN-9891)
   2,5-dichloromaleylacetate + NADH -> chloride + NAD+ + 5-chloromaleylacetate  (CCO-CYTOSOL)
   Genes: PcarLCP05634S0132-2g03426

hemoglobin degradation
1. no name ENZRXN-17426 (RXN-11199)
   H2O + a large peptide (20 AA) -> a small peptide  (CCO-CYTOSOL)
   Genes: PcarLCP05634S0016-1g00583

formaldehyde assimilation III (dihydroxyacetone cycle)
1. no name ENZRXN-14007 (FORMALDEHYDE-TRANSKETOLASE-RXN)
   formaldehyde + D-xylulose 5-phosphate -> D-glyceraldehyde 3-phosphate + dihydroxyacetone  (CCO-CYTOSOL)
   Genes: PcarLCP05634S0322-7g06059

pyrimidine ribonucleosides salvage I
1. no name ENZRXN66-488 (URIDINEKIN-RXN)
   ATP + uridine -> H+ + UMP + ADP  (CCO-CYTOSOL)
   Genes: PcarLCP05634S0212-1g04687

phosphonoacetate degradation
1. no name ENZRXN-19354 (3.11.1.2-RXN)
   H2O + phosphonoacetate <-> acetate + H+ + phosphate  (CCO-CYTOSOL)
   Genes: PcarLCP05634S0052-3g01691

D-arabinose degradation II
1. no name ENZRXN-12865 (D-RIBULOKIN-RXN)
   D-ribulose + ATP -> D-ribulose 5-phosphate + H+ + ADP  (CCO-CYTOSOL)
   Genes: PcarLCP05634S0012-2g00452

Nicotinate and nicotinamide metabolism
1. no name R-6-HYDROXYNICOTINE-OXIDASE-RXN (R-6-HYDROXYNICOTINE-OXIDASE-RXN)
   (R)-6-hydroxynicotine + H2O + oxygen -> hydrogen peroxide + 6-hydroxypseudooxynicotine  (CCO-CYTOSOL)
   Genes: PcarLCP05634S0104-2g02877

cyanide detoxification II
1. no name ENZRXN-21048 (CYANIDE-HYDRATASE-RXN)
   H2O + hydrogen cyanide -> formamide  (CCO-CYTOSOL)
   Genes: PcarLCP05634S0267-1g05416
2. no name ENZRXN-21049 (FORMAMIDASE-RXN)
   formamide + H2O -> formate + ammonium  (CCO-CYTOSOL)
   Genes: PcarLCP05634S0635-1g08778

L-alanine biosynthesis I
1. no name ENZRXN-12069 (BRANCHED-CHAINAMINOTRANSFERVAL-RXN)
   2-oxoglutarate + L-valine <-> L-glutamate + 3-methyl-2-oxobutanoate  (CCO-CYTOSOL)
   Genes: PcarLCP05634S0315-2g05980 or PcarLCP05634S0316-2g05992 or PcarLCP05634S0720-1g09285

tRNA-uridine 2-thiolation (mammalian mitochondria)
1. no name ENZRXN-23989 (RXN-16822)
   a 5,10-methylene-tetrahydrofolate + taurine + an oxidized electron acceptor + GTP + a uridine in tRNA + H2O <-> a 7,8-dihydrofolate + phosphate + a reduced electron acceptor + a 5-taurinomethyluridine in tRNA + 2 H+ + GDP  (CCO-CYTOSOL)
   Genes: (PcarLCP05634S0150-4g03716) and (PcarLCP05634S0468-2g07506)

Starch and sucrose metabolism
1. no name ENZRXN66-189 (3.2.1.10-RXN)
   isomaltose + H2O -> alpha-D-glucopyranose + D-glucopyranose  (CCO-CYTOSOL)
   Genes: PcarLCP05634S0082-1g02404 or PcarLCP05634S0113-4g03067 or PcarLCP05634S0131-1g03402 or PcarLCP05634S0148-2g03686

tRNA splicing I
1. no name ENZRXN-18595 (RXN-10034)
   H2O + ADP ribose 1''-phosphate -> phosphate + ADP-D-ribose  (CCO-CYTOSOL)
   Genes: PcarLCP05634S0432-1g07191

vitamin B6 degradation
1. no name ENZRXN-13992 (PYRIDOXINE-4-OXIDASE-RXN)
   oxygen + pyridoxine -> hydrogen peroxide + pyridoxal  (CCO-CYTOSOL)
   Genes: PcarLCP05634S0647-1g08849

nitric oxide biosynthesis II (mammals)
1. no name ENZRXN-19394 (NITRIC-OXIDE-SYNTHASE-RXN)
   2 L-arginine + 3 NADPH + H+ + 4 oxygen -> 4 H2O + 3 NADP+ + 2 nitric oxide + 2 L-citrulline  (CCO-CYTOSOL)
   Genes: PcarLCP05634S0930-1g10294

Ascorbate and aldarate metabolism
1. no name RXN-14225 (RXN-14225)
   2 H2O + NAD+ + D-glucurono-6,3-lactone <-> NADH + D-glucarate + 3 H+  (CCO-CYTOSOL)
   Genes: PcarLCP05634S0058-4g01830 or PcarLCP05634S0937-1g10321

glycerol degradation I
1. no name ENZRXN-2804 (GLYCEROL-KIN-RXN)
   glycerol + ATP -> ADP + sn-glycerol 3-phosphate + H+  (CCO-CYTOSOL)
   Genes: PcarLCP05634S0248-2g05177

mandelate degradation I
1. no name ENZRXN-2565 (BENZOYLFORMATE-DECARBOXYLASE-RXN)
   phenylglyoxylate + H+ -> CO2 + benzaldehyde  (CCO-CYTOSOL)
   Genes: PcarLCP05634S0164-7g03959 or PcarLCP05634S0206-1g04597

4-nitrotoluene degradation I
1. no name ENZRXN-2203 (R362-RXN)
   4-nitrobenzyl alcohol + oxygen -> 4-nitrobenzaldehyde + hydrogen peroxide  (CCO-CYTOSOL)
   Genes: PcarLCP05634S0180-1g04200

(3S)-diazinane-3-carboxylate biosynthesis
1. no name ENZRXN-20977 (RXN-13783)
   NAD(P)H + L-ornithine + oxygen -> N5-hydroxy-L-ornithine + H2O + NAD(P)+  (CCO-CYTOSOL)
   Genes: PcarLCP05634S0032-2g01123

deacetylcephalosporin C biosynthesis
1. no name ENZRXN-14241 (5.1.1.17-RXN)
   isopenicillin N -> penicillin N  (CCO-CYTOSOL)
   Genes: PcarLCP05634S1059-2g10767

geraniol biosynthesis (cytosol)
1. no name ENZRXN-24216 (RXN-17104)
   geranyl diphosphate + H2O <-> phosphate + H+ + geranyl monophosphate  (CCO-CYTOSOL)
   Genes: PcarLCP05634S0046-1g01507

4-chloro-2-methylphenoxyacetate degradation
1. no name ENZRXN-15635 (RXN-9864)
   4-chloro-2-methylphenoxyacetate + oxygen + 2-oxoglutarate -> glyoxylate + CO2 + succinate + 2-methyl-4-chlorophenol  (CCO-CYTOSOL)
   Genes: PcarLCP05634S0084-2g02446 or PcarLCP05634S0937-1g10318

(+)-camphor degradation
1. no name ENZRXN-3190 (R546-RXN)
   [(1R)-2,2,3-trimethyl-5-oxocyclopent-3-enyl]acetyl-CoA + oxygen + NADPH + H+ -> [(2R)-3,3,4-trimethyl-6-oxo-3,6-dihydro-1H-pyran-2-yl]acetyl-CoA + NADP+ + H2O  (CCO-CYTOSOL)
   Genes: PcarLCP05634S0465-4g07483

Exchange reactions
1. degradation of biomass (bmOUT)
   biomass extracellular [CCO-EXTRACELLULAR] -> biomass boundary [CCO-BOUNDARY]